Isomerases: intramolecular oxidoreductases (EC 5.3) in the metabolic network rhea_CLOD6 of Clostridioides difficile (strain 630) (Peptoclostridium difficile)

- 1-(5-phosphoribosyl)-5-[(5-phosphoribosylamino)methylideneamino]imidazole-4-carboxamide isomerase: 1-(5-phospho-beta-D-ribosyl)-5-[(5-phospho-beta-D-ribosylamino)methylideneamino]imidazole-4-carboxamide <=> 5-[(5-phospho-1-deoxy-D-ribulos-1-ylimino)methylamino]-1-(5-phospho-beta-D-ribosyl)imidazole-4-carboxamide [generic compartment 1]. Genes: CD630_15520. EC 5.3.1.16
- glucose-6-phosphate isomerase: alpha-D-glucose 6-phosphate <=> beta-D-fructose 6-phosphate [generic compartment 1]. Genes: CD630_32850. EC 5.3.1.9
